Protoheme biosynthesis in Lachancea dasiensis

Class: Porphyrin-containing compound metabolism. Proteins placed by automatic annotation (unreviewed entries).

Sub-pathway: protoheme from protoporphyrin-IX
Step 1 of 1: protoporphyrin ferrochelatase (EC 4.98.1.1). Genes: LADA_0F05094G (A0A1G4JJS9)
  heme b + 2 H(+) = protoporphyrin IX + Fe(2+) [RHEA:22584]
